Pathway: Two-component system - Spiroplasma alleghenense
KEGG pathway salx02020
Organism: Spiroplasma alleghenense (Prokaryotes > Bacteria > Mycoplasmatota > Spiroplasma)
The steps and any description are KEGG's general ones. This genome's genes are matched to them by orthology.
Class: Environmental Information Processing > Signal transduction

[Genes]
- pstS (SALLE_v1c06690): phosphate ABC transporter substrate-binding protein [K02040]
- dnaA (SALLE_v1c00010): chromosomal replication initiation protein [K02313]
